Flp/Tad pili in Sulfurivermis fontis JG42

Genome GCF_004001245.1 (Gammaproteobacteria); 1 of 12 orthologous groups present.

- TadD, Flp/Tad pilus assembly pilotin TadD, contains TPR repeats (COG5010): EP379_RS10135 (WP_127477697.1, 1670 aa)
Not found in this genome: CpaA (COG4960), CpaB (COG3745), CpaC (COG4964), CpaE (COG4963), CpaF (COG4962), Flp (COG3847), RcpB (COG6008), TadB (COG4965), TadC (COG2064), TadE (COG4961), TadF (COG6007)
